Cell wall organisation > callose > regulatory beta-1,3 glucanase (pdBG)
Hordeum vulgare, MapMan bin assignment (PLAZA 5.0)

Identifier: 21.7.2
Parent bin: Cell wall organisation > callose

Genes assigned to this bin (4):
- Horvu_MOREX_2H01G249400
- Horvu_MOREX_2H01G314600
- Horvu_MOREX_4H01G380000
- Horvu_MOREX_5H01G266000
